Thiamine diphosphate biosynthesis in Roseivivax halodurans JCM 10272

Class: Cofactor biosynthesis. Proteins placed by automatic annotation (unreviewed entries).

Sub-pathway: 4-methyl-5-(2-phosphoethyl)-thiazole from 5-(2-hydroxyethyl)-4-methylthiazole
Step 1 of 1: hydroxyethylthiazole kinase (EC 2.7.1.50). Genes: thiM (OCH239_04140, X7EGM7)
  5-(2-hydroxyethyl)-4-methylthiazole + ATP = 4-methyl-5-(2-phosphooxyethyl)-thiazole + ADP + H(+) [RHEA:24212]

Sub-pathway: thiamine phosphate from 4-amino-2-methyl-5-diphosphomethylpyrimidine and 4-methyl-5-(2-phosphoethyl)-thiazole
Step 1 of 1: thiamine phosphate synthase (EC 2.5.1.3). Genes: thiE (OCH239_04135, X7EE93)
  2-(2-carboxy-4-methylthiazol-5-yl)ethyl phosphate + 4-amino-2-methyl-5-(diphosphooxymethyl)pyrimidine + 2 H(+) = thiamine phosphate + CO2 + diphosphate [RHEA:47848]
  4-methyl-5-(2-phosphooxyethyl)-thiazole + 4-amino-2-methyl-5-(diphosphooxymethyl)pyrimidine + H(+) = thiamine phosphate + diphosphate [RHEA:22328]
  2-[(2R,5Z)-2-carboxy-4-methylthiazol-5(2H)-ylidene]ethyl phosphate + 4-amino-2-methyl-5-(diphosphooxymethyl)pyrimidine + 2 H(+) = thiamine phosphate + CO2 + diphosphate [RHEA:47844]

Not placed at a step:
Other members. Genes: OCH239_04130 (X7EG95)
